Organism: Amborella trichopoda
Source: MapMan bin assignment (PLAZA 5.0)

Clathrin coated (CCV) machinery (40):
ATR0021G056, ATR0022G010, ATR0049G047, ATR0069G035, ATR0315G064, ATR0317G085, ATR0329G044, ATR0559G310, ATR0564G294, ATR0568G166, ATR0585G117, ATR0598G210, ATR0618G120, ATR0618G128, ATR0620G123, ATR0624G021, ATR0626G043, ATR0626G108, ATR0626G390, ATR0661G133, ATR0661G307, ATR0680G080, ATR0693G284, ATR0693G373, ATR0697G203,
ATR0705G079, ATR0705G117, ATR0723G085, ATR0733G017, ATR0733G170, ATR0807G019, ATR0820G043, ATR1098G052, ATR1120G077, ATR1125G015, ATR1125G029, ATR1136G043, ATR1136G185, ATR1149G054, ATR1159G078

Coat protein recruiting (15):
ATR0165G040, ATR0618G136, ATR0582G329, ATR0605G087, ATR0665G621, ATR0693G358, ATR0559G121, ATR0580G164, ATR0810G017, ATR0068G023, ATR0618G028, ATR0584G206, ATR0829G130, ATR0665G235, ATR0006G069

Vacuolar protein sorting (8):
ATR0071G008, ATR0208G013, ATR0315G063, ATR0579G081, ATR0584G275, ATR0733G257, ATR0763G263, ATR1127G102

Tethering (92):
ATR0620G147, ATR0609G056, ATR0605G273, ATR0789G160, ATR0796G177, ATR0199G017, ATR0626G192, ATR0605G212, ATR0807G013, ATR1136G061, ATR0691G275, ATR0021G039, ATR1098G037, ATR0618G213, ATR0559G099, ATR0210G031, ATR0021G018, ATR0680G340, ATR0716G070, ATR0743G236, ATR0584G154, ATR0743G201, ATR0594G169, ATR0171G023, ATR0068G094,
ATR0605G242, ATR0693G350, ATR0580G447, ATR0222G002, ATR1089G130, ATR0693G140, ATR0705G155, ATR1102G065, ATR0315G089, ATR0723G050, ATR0626G188, ATR0012G002, ATR1132G004, ATR0772G123, ATR0743G212, ATR0782G210, ATR1102G018, ATR0314G002, ATR0712G097, ATR0199G036, ATR0605G043, ATR0315G022, ATR1136G017, ATR0602G196, ATR0304G014,
ATR0737G173, ATR0602G174, ATR0789G153, ATR1089G070, ATR0661G538, ATR0033G036, ATR0684G134, ATR0629G049, ATR0736G219, ATR0064G128, ATR0751G263, ATR1120G188, ATR0150G019, ATR0743G092, ATR0767G054, ATR1093G009, ATR0724G026, ATR0043G052, ATR0057G065, ATR0564G248, ATR0772G191, ATR0564G085, ATR1132G011, ATR0733G219, ATR0580G402,
ATR1132G030, ATR0665G200, ATR0315G041, ATR0222G001, ATR1120G041, ATR0495G010, ATR1158G033, ATR0624G040, ATR0980G003, ATR0737G031, ATR0594G189, ATR0320G018, ATR0767G146, ATR0751G202, ATR0743G080, ATR0665G221, ATR0697G130

Target membrane fusion (50):
ATR0568G018, ATR0824G220, ATR0736G080, ATR0796G151, ATR0481G014, ATR0763G226, ATR0618G234, ATR0787G185, ATR0706G243, ATR0715G001, ATR0796G247, ATR0332G042, ATR0763G011, ATR0166G001, ATR0568G117, ATR0706G031, ATR0681G197, ATR0789G106, ATR0752G203, ATR1139G001, ATR0661G536, ATR0681G316, ATR0584G105, ATR0681G176, ATR0736G093,
ATR0820G259, ATR0121G009, ATR0736G027, ATR0184G001, ATR0697G208, ATR0681G298, ATR0697G086, ATR1089G142, ATR0665G155, ATR0064G056, ATR0807G184, ATR0721G125, ATR0776G048, ATR0709G033, ATR0706G107, ATR0061G001, ATR0582G125, ATR0737G106, ATR0090G047, ATR0561G028, ATR0057G107, ATR0807G039, ATR1149G132, ATR0481G009, ATR0800G173

MapMan bin: Vesicle trafficking > post-Golgi trafficking
Identifier: 22.3
Parent bin: Vesicle trafficking
Child terms with annotated genes: Vesicle trafficking > post-Golgi trafficking > clathrin coated vesicle (CCV) machinery (40); Vesicle trafficking > post-Golgi trafficking > coat protein recruiting (15); Vesicle trafficking > post-Golgi trafficking > vacuolar protein sorting (8); Vesicle trafficking > post-Golgi trafficking > vesicle tethering (92); Vesicle trafficking > post-Golgi trafficking > target membrane fusion (50)
